superpathway of pyrimidine nucleobases salvage

Organism: Oryza barthii
Source: ObarthiiCyc enzyme list, placed on PMN pathways by enzyme name (computationally predicted pathway/genome database)

Identifier: PWY-7208
Pathway class: Pyrimidine Nucleotide Salvage
Sub-pathways: pyrimidine nucleobases salvage I; UTP and CTP de novo biosynthesis
Evidence in the reference record: computational

Summary (from the reference record of this pathway):
General Background The essential ribonucleoside triphosphates (UTP and CTP) can be synthesized either de novo (see superpathway of pyrimidine ribonucleotides de novo biosynthesis) or by utilizing free pyrimidine bases (uracil and cytosine) or their nucleosides (uridine and cytidine) by importing them from the environment. Both free bases and nucleosides can be imported into the cell by specialized transporters [PMID 8982282, 22616996, 22857534]. On the other hand, nucleotides (which are phosphorylated) can not be imported due to their negative charge, and thus can not be salvaged from the environment. Salvage is very important for many types of organisms and cells. Studies with the plant Arabidopsis thaliana showed that uracil salvage is necessary for early development [PMID 19563437] and that uridine salvage plays a crucial role in photoassimilate allocation and partioning [PMID 21828290]. The inability to salvage uracil caused a light-dependent dramatic pale-green to albino phenotype, dwarfism and the inability to produce viable progeny in loss-of-function mutants [PMID 19563437]. In mammals it is generally accepted that only the liver and kidney maintain de novo pyrimidine and purine synthesis, and supply other tissues and organs, including the brain, with pyrimidine nucleosides (mainly uridine) and purine nucleosides and bases for nucleotide synthesis [PMID 11782482, 15772079, 16769123]. Any of the pyrimidine bases and pyrimidine nucleosides can in theory serve as a total source of pyrimidine for ribonucleoside triphosphates biosynthesis (and subsequently for deoxyribonucleoside triphosphates synthesis). It is well documented that yeast prefer to salvage nucleobases, while animals prefer the salvage of nucleosides. About This Pathway The key enzyme in the salvage of the pyrimidine nucleobase uracil is (uracil phosphoribosyltransferase (EC 2.4.2.9) (UPRT), which transfers a phosphoribosyl group from 5-phospho-α-D-ribose 1-diphosphate (PRPP) to uracil, generating UMP in a single step. The enzyme is found in archaea, bacteria, lower eukaryotes and plants [PMID 16660311, 216696, 2189783, 8856065, 11773618, 14658380]. This pathway was shown to be the major route for uracil salvage in potato tubers [PMID 12244448]. Mammals lack the enzyme, and thereby are unable to perform the one-step salvage of uracil [PMID 15685165] and are limited to recycling pyrimidine nucleosides via uridine kinases (see pyrimidine ribonucleosides salvage I). Some archaea, bacteria and lower eukaryotes that possess the enzyme cytosine deaminase (EC 3.5.4.1) are also able to salvage exogenously supplied cytosine by converting it to uracil (see pyrimidine nucleobases salvage II). Once the nucleobases are converted to UMP, it can be phosphorylated to form the RNA building blocks UTP and CTP by the enzymes that participate in the de novo biosynthetic pathway, as described in the pathway UTP and CTP de novo biosynthesis.

Reaction steps:
[pyrimidine nucleobases salvage I]
1. 5-phospho-α-D-ribose 1-diphosphate + uracil => diphosphate + UMP (EC 2.4.2.9; URACIL-PRIBOSYLTRANS-RXN)
   enzyme: uracil phosphoribosyltransferase, encoded by OBART11G09030, OBART08G21450, OBART09G15650, OBART05G18980, OBART02G11910
[UTP and CTP de novo biosynthesis]
2. ATP + UMP => ADP + UDP (EC 2.7.4.22, 2.7.4.14; RXN-12002)
   enzyme: UMP kinase, encoded by OBART06G00610, OBART02G34640, OBART11G15360, OBART06G06500, OBART04G11540, OBART07G22790, OBART01G44960
3. ATP + UDP => ADP + UTP (EC 2.7.4.6; UDPKIN-RXN)
   no enzyme is linked to this step in the database
4. ATP + UTP + L-glutamine + H2O => 2 H+ + ADP + phosphate + CTP + L-glutamate (EC 6.3.4.2; CTPSYN-RXN)
   enzyme: CTP synthetase, encoded by OBART12G15490, OBART01G22800, OBART01G24970, OBART05G26360, OBART05G26530

Genes (17): OBART11G09030, OBART08G21450, OBART09G15650, OBART05G18980, OBART02G11910, OBART06G00610, OBART02G34640, OBART11G15360, OBART06G06500, OBART04G11540, OBART07G22790, OBART01G44960, OBART12G15490, OBART01G22800, OBART01G24970, OBART05G26360, OBART05G26530
